Pathway: Pentose phosphate pathway - Peromyscus leucopus (white-footed mouse)
KEGG pathway pleu00030
Organism: Peromyscus leucopus (white-footed mouse) (Eukaryotes > Animals > Mammals > Rodents)
Projected from a reference pathway through KEGG orthologs, so not all of it need apply to this organism.
Class: Metabolism > Carbohydrate metabolism

[Pentose phosphate pathway (Pentose phosphate cycle) (module M00004, complete in this genome)]
1) beta-D-Glucose 6-phosphate => D-Glucono-1,5-lactone 6-phosphate. beta-D-Glucose 6-phosphate + NADP+ <=> D-Glucono-1,5-lactone 6-phosphate + NADPH + H+ (R02736, EC 1.1.1.363, 1.1.1.49). Catalysed by glucose-6-phosphate 1-dehydrogenase: G6pd (114706174); hexose-6-phosphate dehydrogenase: H6pd (114684027). Alternatively: beta-D-Glucose 6-phosphate + NAD+ <=> D-Glucono-1,5-lactone 6-phosphate + NADH + H+ (R10907, EC 1.1.1.363). Catalysed by glucose-6-phosphate 1-dehydrogenase: G6pd.
2) D-Glucono-1,5-lactone 6-phosphate => 6-Phospho-D-gluconate. D-Glucono-1,5-lactone 6-phosphate + H2O <=> 6-Phospho-D-gluconate (R02035, EC 3.1.1.31). Catalysed by 6-phosphogluconolactonase: Pgls (114682117); hexose-6-phosphate dehydrogenase: H6pd.
3) 6-Phospho-D-gluconate => D-Ribulose 5-phosphate. 6-Phospho-D-gluconate + NADP+ <=> D-Ribulose 5-phosphate + CO2 + NADPH + H+ (R01528, EC 1.1.1.44). Catalysed by 6-phosphogluconate dehydrogenase: 114692439, Pgd (114709637). Alternatively: 6-Phospho-D-gluconate + NAD+ <=> D-Ribulose 5-phosphate + CO2 + NADH + H+ (R10221, EC 1.1.1.343). Catalysed by 6-phosphogluconate dehydrogenase: 114692439, Pgd.
4) D-Ribulose 5-phosphate <=> D-Xylulose 5-phosphate (R01529, EC 5.1.3.1). Catalysed by ribulose-phosphate 3-epimerase: Rpe (114693621).
5) From the product of step 3: D-Ribulose 5-phosphate <=> D-Ribose 5-phosphate. D-Ribose 5-phosphate <=> D-Ribulose 5-phosphate (R01056, EC 5.3.1.6). Catalysed by ribose 5-phosphate isomerase A: Rpia (114684883).
6) D-Ribose 5-phosphate + D-Xylulose 5-phosphate <=> Sedoheptulose 7-phosphate + D-Glyceraldehyde 3-phosphate. Sedoheptulose 7-phosphate + D-Glyceraldehyde 3-phosphate <=> D-Ribose 5-phosphate + D-Xylulose 5-phosphate (R01641, EC 2.2.1.1). Catalysed by transketolase: Tktl2 (114703141), Tktl1 (114706245), Tkt (114708180).
7) Sedoheptulose 7-phosphate + D-Glyceraldehyde 3-phosphate <=> D-Erythrose 4-phosphate + D-Fructose 6-phosphate (R08575, EC 2.2.1.2). Catalysed by transaldolase: Taldo1 (114693695).
8) D-Erythrose 4-phosphate + D-Xylulose 5-phosphate <=> D-Fructose 6-phosphate + D-Glyceraldehyde 3-phosphate. D-Fructose 6-phosphate + D-Glyceraldehyde 3-phosphate <=> D-Erythrose 4-phosphate + D-Xylulose 5-phosphate (R01067, EC 2.2.1.1). Catalysed by transketolase: Tktl2, Tktl1, Tkt.
9) D-Fructose 6-phosphate <=> alpha-D-Glucose 6-phosphate. alpha-D-Glucose 6-phosphate <=> D-Fructose 6-phosphate (R13199, EC 5.3.1.9). Catalysed by glucose-6-phosphate isomerase: Gpi (114698920).
10) alpha-D-Glucose 6-phosphate <=> beta-D-Glucose 6-phosphate (R02739, EC 5.3.1.9). Catalysed by glucose-6-phosphate isomerase: Gpi.

[Further reactions]
  D-Fructose 6-phosphate => D-Fructose 1,6-bisphosphate. ATP + D-Fructose 6-phosphate <=> ADP + D-Fructose 1,6-bisphosphate (R00756, EC 2.7.1.11). Catalysed by 6-phosphofructokinase 1: Pfkl (114685798), Pfkp (114707953), Pfkm (114708562).
  D-Fructose 1,6-bisphosphate <=> D-Glyceraldehyde 3-phosphate. D-Fructose 1,6-bisphosphate <=> Glycerone phosphate + D-Glyceraldehyde 3-phosphate (R01068, EC 4.1.2.13). Catalysed by fructose-bisphosphate aldolase, class I: 114691320, Aldoc (114691501), 114693407, Aldob (114702323), Aldoa (114704337), 114704614.
  D-Ribose 5-phosphate <=> 5-Phospho-alpha-D-ribose 1-diphosphate. ATP + D-Ribose 5-phosphate <=> AMP + 5-Phospho-alpha-D-ribose 1-diphosphate (R01049, EC 2.7.6.1). Catalysed by ribose-phosphate pyrophosphokinase: Prps1l1 (114699392), Prps2 (114702941), 114707432, Prps1 (114710838).
  D-Fructose 1,6-bisphosphate => D-Fructose 6-phosphate. D-Fructose 1,6-bisphosphate + H2O <=> D-Fructose 6-phosphate + Orthophosphate (R00762, EC 3.1.3.11). Catalysed by fructose-1,6-bisphosphatase I: Fbp1 (114687414), Fbp2 (114687416).
  alpha-D-Glucose 6-phosphate <=> beta-D-Fructose 6-phosphate (R02740, EC 5.3.1.9). Catalysed by glucose-6-phosphate isomerase: Gpi.
  D-Gluconic acid => 6-Phospho-D-gluconate. ATP + D-Gluconic acid <=> ADP + 6-Phospho-D-gluconate (R01737, EC 2.7.1.12). Catalysed by gluconokinase: Idnk (114688737).
  D-Glycerate => 2-Phospho-D-glycerate. D-Glycerate + ATP <=> 2-Phospho-D-glycerate + ADP (R08572, EC 2.7.1.165). Catalysed by glycerate 2-kinase: Glyctk (114693505).
  D-Glucono-1,5-lactone => D-Gluconic acid. D-Glucono-1,5-lactone + H2O <=> D-Gluconic acid (R01519, EC 3.1.1.17). Catalysed by gluconolactonase: Rgn (114703799), 114708853.
  D-Ribose <=> D-Ribose 5-phosphate. ATP + D-Ribose <=> ADP + D-Ribose 5-phosphate (R01051, EC 2.7.1.15). Catalysed by ribokinase: Rbks (114696317).
  alpha-D-Ribose 1-phosphate <=> D-Ribose 5-phosphate (R01057, EC 5.4.2.2, 5.4.2.7). Catalysed by phosphoglucomutase: Pgm1 (114693739); phosphoglucomutase / phosphopentomutase: Pgm2 (114692412).
  Sedoheptulose => Sedoheptulose 7-phosphate. ATP + Sedoheptulose <=> ADP + Sedoheptulose 7-phosphate (R01844, EC 2.7.1.14). Catalysed by sedoheptulokinase: Shpk (114706338).
  2-Deoxy-D-ribose 1-phosphate <=> 2-Deoxy-D-ribose 5-phosphate (R02749, EC 5.4.2.7). Catalysed by phosphoglucomutase / phosphopentomutase: Pgm2.
  2-Deoxy-D-ribose 5-phosphate <=> D-Glyceraldehyde 3-phosphate. 2-Deoxy-D-ribose 5-phosphate <=> D-Glyceraldehyde 3-phosphate + Acetaldehyde (R01066, EC 4.1.2.4). Catalysed by deoxyribose-phosphate aldolase: Dera (114695036).
  Deoxyribose <=> 2-Deoxy-D-ribose 5-phosphate. 2-Deoxy-D-ribose 5-phosphate + ADP <=> Deoxyribose + ATP (R02750, EC 2.7.1.15). Catalysed by ribokinase: Rbks.

[Modules complete in this genome]
  Pentose phosphate pathway (Pentose phosphate cycle) (M00004)
  PRPP biosynthesis, ribose-5P => PRPP (M00005)
  Pentose phosphate pathway, oxidative phase, glucose-6P => ribulose-5P (M00006)
  Pentose phosphate pathway, non-oxidative phase, fructose-6P => ribose-5P (M00007)
